Organism: Dioscorea dumetorum
Source: MapMan bin assignment (PLAZA 5.0)

Genes assigned to this bin (1):
- DDU643G0027

MapMan bin: Chromatin organisation > nucleosome remodeling > ALC1 chromatin remodeling complex > ATPase component ALC1
Identifier: 12.4.5.1
Parent bin: Chromatin organisation > nucleosome remodeling > ALC1 chromatin remodeling complex
